Tyrosine, Tryptophan, and Phenylalanine Metabolism in Marinagarivorans algicola Z1
Subsystem of EMBL GEMs Marinagarivorans algicola Z1, a genome-scale metabolic model of Marinagarivorans algicola Z1. It holds 19 reactions and 21 genes.
The model file names no subsystems; reactions are grouped by the subsystem or pathway that their identifiers have in BiGG, VMH, KEGG or MetaCyc, so a group may be only a fragment of its pathway.

1. 3-deoxy-D-arabino-heptulosonate 7-phosphate synthetase, EC 2.5.1.54
   D-Erythrose 4-phosphate + H2O + Phosphoenolpyruvate → 2-Dehydro-3-deoxy-D-arabino-heptonate 7-phosphate + Phosphate  (cytosol)
   Genes: WP_053979484.1

2. 3-dehydroquinate synthase, EC 4.2.3.4
   2-Dehydro-3-deoxy-D-arabino-heptonate 7-phosphate → 3-Dehydroquinate + Phosphate  (cytosol)
   Genes: WP_053981767.1

3. 3-dehydroquinate dehydratase, irreversible, EC 4.2.1.10
   3-Dehydroquinate → 3-Dehydroshikimate + H2O  (cytosol)
   Genes: WP_053982106.1

4. Shikimate dehydrogenase, EC 1.1.1.282
   3-Dehydroshikimate + H+ + NADPH ⇌ NADP+ + Shikimate  (cytosol)
   Genes: WP_053982097.1

5. Shikimate kinase, EC 2.7.1.71
   ATP + Shikimate → ADP + H+ + Shikimate 5-phosphate  (cytosol)
   Genes: WP_053981749.1 or WP_053981769.1

6. 3-phosphoshikimate 1-carboxyvinyltransferase, EC 2.5.1.19
   Phosphoenolpyruvate + Shikimate 5-phosphate ⇌ 5-O-(1-Carboxyvinyl)-3-phosphoshikimate + Phosphate  (cytosol)
   Genes: WP_053980607.1 or WP_082354099.1

7. Chorismate synthase, EC 4.2.3.5
   5-O-(1-Carboxyvinyl)-3-phosphoshikimate → Chorismate + Phosphate  (cytosol)
   Genes: WP_053980455.1

8. Anthranilate synthase, EC 4.1.3.27
   Chorismate + L-Glutamine → Anthranilate + L-Glutamate + H+ + Pyruvate  (cytosol)
   Genes: WP_053981790.1 or WP_053981791.1 or (WP_053979836.1 and WP_053981790.1) or (WP_053981790.1 and WP_053981791.1)

9. Anthranilate phosphoribosyltransferase, EC 2.4.2.18
   Anthranilate + 5-Phospho-alpha-D-ribose 1-diphosphate → Diphosphate + N-(5-Phospho-D-ribosyl)anthranilate  (cytosol)
   Genes: WP_053979837.1 or WP_053981790.1 or WP_053981791.1

10. Phosphoribosylanthranilate isomerase (irreversible), EC 5.3.1.24
   N-(5-Phospho-D-ribosyl)anthranilate → 1-(2-Carboxyphenylamino)-1-deoxy-D-ribulose 5-phosphate  (cytosol)
   Genes: WP_053981612.1

11. Indole-3-glycerol-phosphate synthase, EC 4.1.1.48
   1-(2-Carboxyphenylamino)-1-deoxy-D-ribulose 5-phosphate + H+ → C'-(3-Indolyl)-glycerol 3-phosphate + CO2 + H2O  (cytosol)
   Genes: WP_053979795.1

12. Tryptophan synthase (indoleglycerol phosphate), EC 4.2.1.20
   C'-(3-Indolyl)-glycerol 3-phosphate + L-Serine → Glyceraldehyde 3-phosphate + H2O + L-Tryptophan  (cytosol)
   Genes: WP_053981587.1 and WP_053981611.1

13. Tryptophan synthase (indoleglycerol phosphate), EC 4.2.1.20
   C'-(3-Indolyl)-glycerol 3-phosphate → Glyceraldehyde 3-phosphate + Indole  (cytosol)
   Genes: WP_053981587.1

14. Tryptophan synthase (indole), EC 4.2.1.20
   Indole + L-Serine → H2O + L-Tryptophan  (cytosol)
   Genes: WP_053981611.1

15. Phenylalanine transaminase, EC 2.6.1.9
   2-Oxoglutarate + L-Phenylalanine ⇌ L-Glutamate + Phenylpyruvate  (cytosol)
   Genes: WP_053979444.1 or WP_053981630.1 or WP_053982135.1

16. Tyrosine transaminase, EC 2.6.1.1, 2.6.1.5, 2.6.1.57
   2-Oxoglutarate + L-Tyrosine ⇌ 3-(4-Hydroxyphenyl)pyruvate + L-Glutamate  (cytosol)
   Genes: WP_053979444.1 or WP_053981630.1

17. Chorismate mutase, EC 5.4.99.5
   Chorismate → Prephenate  (cytosol)
   Genes: WP_053981203.1

18. Prephenate dehydrogenase, EC 1.3.1.12
   NAD+ + Prephenate → 3-(4-Hydroxyphenyl)pyruvate + CO2 + NADH  (cytosol)
   Genes: WP_082354099.1

19. Prephenate dehydratase, EC 4.2.1.91
   H+ + Prephenate → CO2 + H2O + Phenylpyruvate  (cytosol)
   Genes: WP_053981203.1

Genes: WP_053979837.1, WP_053981790.1, WP_053981791.1, WP_053979836.1, WP_053981203.1, WP_053980455.1, WP_053979484.1, WP_053981767.1, WP_053982106.1, WP_053979795.1, WP_053979444.1, WP_053981630.1, WP_053982135.1, WP_082354099.1, WP_053981612.1, WP_053980607.1, WP_053982097.1, WP_053981749.1, WP_053981769.1, WP_053981587.1, WP_053981611.1